Pathway: Virion - Hepatitis viruses - Panicum hallii (Hall's panicgrass)
KEGG pathway phai03272
Organism: Panicum hallii (Hall's panicgrass) (Eukaryotes > Plants > Monocots > Grass family)
Genes are placed on KEGG's reference pathway by orthology. The organism may not use every step.
Class: Genetic Information Processing > Information processing in viruses

Genes
112887350: uncharacterized protein LOC112887350 [K01278; EC 3.4.14.5]
112875240: vacuolar-sorting protein BRO1 [K12200]
112887797: vacuolar-sorting protein BRO1-like [K12200]
112889060: ESCRT-related protein CHMP1 [K12197]
112891084: vacuolar protein sorting-associated protein 32 homolog 2-like [K12194]
112892145: vacuolar protein sorting-associated protein 32 homolog 2-like [K12194]
112903388: vacuolar protein sorting-associated protein 32 homolog 2-like [K12194]
112891512: uncharacterized protein LOC112891512 [K15053]
112893564: protein SUPPRESSOR OF K(+) TRANSPORT GROWTH DEFECT 1 [K12196]
112886464: protein ELC-like [K12183]
112890599: protein ELC-like [K12183]
